Streptomycin biosynthesis - Aquincola tertiaricarbonis
KEGG pathway ater00521
Organism: Aquincola tertiaricarbonis (Prokaryotes > Bacteria > Betaproteobacteria > Aquincola)
Projected from a reference pathway through KEGG orthologs, so not all of it need apply to this organism.
Class: Metabolism > Biosynthesis of other secondary metabolites

dTDP-L-Rha biosynthesis, Glc-1P => dTDP-L-Rha (module M00793, complete in this genome)
1. D-Glucose 1-phosphate => dTDP-glucose. dTTP + D-Glucose 1-phosphate <=> Diphosphate + dTDP-glucose (R02328, EC 2.7.7.24). Catalysed by glucose-1-phosphate thymidylyltransferase: rfbA (MW290_27440).
2. dTDP-glucose => dTDP-4-oxo-6-deoxy-D-glucose. dTDP-glucose <=> dTDP-4-oxo-6-deoxy-D-glucose + H2O (R06513, EC 4.2.1.46). Catalysed by dTDP-glucose 4,6-dehydratase: rfbB (MW290_27450).
3. dTDP-4-oxo-6-deoxy-D-glucose <=> dTDP-4-dehydro-beta-L-rhamnose (R06514, EC 5.1.3.13). Catalysed by dTDP-4-dehydrorhamnose 3,5-epimerase: rfbC (MW290_27435).
4. dTDP-4-dehydro-beta-L-rhamnose => dTDP-L-rhamnose. dTDP-L-rhamnose + NADP+ <=> dTDP-4-dehydro-beta-L-rhamnose + NADPH + H+ (R02777, EC 1.1.1.133). Catalysed by dTDP-4-dehydrorhamnose reductase: rfbD (MW290_27445).

Further reactions
  D-Glucose 1-phosphate <=> D-Glucose 6-phosphate (R08639, EC 5.4.2.2). Catalysed by phosphoglucomutase: MW290_26990.
  1D-myo-Inositol 3-phosphate => myo-Inositol. 1D-myo-Inositol 3-phosphate + H2O <=> myo-Inositol + Orthophosphate (R01187, EC 3.1.3.25). Catalysed by myo-inositol-1(or 4)-monophosphatase: MW290_21330, MW290_22460.
  D-Glucose => D-Glucose 6-phosphate. ATP + D-Glucose <=> ADP + D-Glucose 6-phosphate (R00299, EC 2.7.1.2). Catalysed by glucokinase: MW290_07140, glk (MW290_12965).

Modules complete in this genome
  dTDP-L-Rha biosynthesis, Glc-1P => dTDP-L-Rha (M00793)
